One subsystem of EMBL GEMs Hydrocarboniphaga daqingensis CGMCC 1 7049, a genome-scale metabolic model of Hydrocarboniphaga daqingensis CGMCC 1 7049: 142 reactions and 20 genes.
The model file names no subsystems; reactions are grouped by the subsystem or pathway that their identifiers have in BiGG, VMH, KEGG or MetaCyc, so a group may be only a fragment of its pathway.

1. Acyl-(acyl carrier protein):phosphate acyltransferase (C12:0)
   Dodecanoyl-ACP (n-C12:0ACP) + H+ + Phosphate → Acyl carrier protein + Dodecanoly-phosphate (n-C12:0)  (cytosol)
   Genes: WP_072893510.1 and WP_072897695.1

2. Acyl-phosphate:glycerol-3-phosphate acyltransferase (C12:0)
   Dodecanoly-phosphate (n-C12:0) + Glycerol 3-phosphate → 1-dodecanoyl-sn-glycerol 3-phosphate + H+ + Phosphate  (cytosol)
   Genes: WP_072895911.1

3. 1-tetradecanoyl-sn-glycerol 3-phosphate O-acyltransferase (n-C12:0), EC 2.3.1.51
   1-dodecanoyl-sn-glycerol 3-phosphate + Dodecanoyl-ACP (n-C12:0ACP) → Acyl carrier protein + 1,2-didodecanoyl-sn-glycerol 3-phosphate  (cytosol)
   Genes: WP_072898695.1 or WP_084083296.1

4. CDP-diacylglycerol synthetase (n-C12:0), EC 2.7.7.41
   CTP + H+ + 1,2-didodecanoyl-sn-glycerol 3-phosphate → CDP-1,2-didodecanoylglycerol + Diphosphate  (cytosol)
   Genes: WP_072897950.1

5. Phosphatidylglycerol synthase (n-C12:0), EC 2.7.8.5
   CDP-1,2-didodecanoylglycerol + Glycerol 3-phosphate → CMP + H+ + Phosphatidylglycerophosphate (didodecanoyl, n-C12:0)  (cytosol)
   Genes: WP_072899145.1

6. Phosphatidylglycerol phosphate phosphatase (n-C14:0), EC 3.1.3.27
   H2O + Phosphatidylglycerophosphate (didodecanoyl, n-C12:0) → Phosphatidylglycerol (didodecanoyl, n-C12:0) + Phosphate  (cytosol)
   Genes: WP_084083417.1

7. Phosphatidylserine syntase (n-C12:0), EC 2.7.8.8
   CDP-1,2-didodecanoylglycerol + L-Serine → CMP + H+ + Phosphatidylserine (didodecanoyl, n-C12:0)  (cytosol)
   Genes: WP_084083523.1

8. Phosphatidylserine decarboxylase (n-C12:0), EC 4.1.1.65
   H+ + Phosphatidylserine (didodecanoyl, n-C12:0) → CO2 + Phosphatidylethanolamine (didodecanoyl, n-C12:0)  (cytosol)
   Genes: WP_072897816.1

9. Acylphosphatase (C12:0)
   Dodecanoly-phosphate (n-C12:0) + H2O → Dodecanoate (n-C12:0) + 2 H+ + Phosphate  (cytosol)
   Genes: WP_072894961.1

10. Acyl-(acyl carrier protein):phosphate acyltransferase (C14:0)
   H+ + Myristoyl-ACP (n-C14:0ACP) + Phosphate → Acyl carrier protein + Tetradecanoyl-phosphate (n-C14:0)  (cytosol)
   Genes: WP_072893510.1 and WP_072897695.1

11. Acyl-phosphate:glycerol-3-phosphate acyltransferase (C14:0)
   Glycerol 3-phosphate + Tetradecanoyl-phosphate (n-C14:0) → 1-tetradecanoyl-sn-glycerol 3-phosphate + H+ + Phosphate  (cytosol)
   Genes: WP_072895911.1

12. 1-tetradecanoyl-sn-glycerol 3-phosphate O-acyltransferase (n-C14:0), EC 2.3.1.51
   1-tetradecanoyl-sn-glycerol 3-phosphate + Myristoyl-ACP (n-C14:0ACP) → Acyl carrier protein + 1,2-ditetradecanoyl-sn-glycerol 3-phosphate  (cytosol)
   Genes: WP_072898695.1 or WP_084083296.1

13. CDP-diacylglycerol synthetase (n-C14:0), EC 2.7.7.41
   CTP + H+ + 1,2-ditetradecanoyl-sn-glycerol 3-phosphate → CDP-1,2-ditetradecanoylglycerol + Diphosphate  (cytosol)
   Genes: WP_072897950.1

14. Phosphatidylglycerol synthase (n-C14:0)
   CDP-1,2-ditetradecanoylglycerol + Glycerol 3-phosphate → CMP + H+ + Phosphatidylglycerophosphate (ditetradecanoyl, n-C14:0)  (cytosol)
   Genes: WP_072899145.1

15. Phosphatidylglycerol phosphate phosphatase (n-C14:0)
   H2O + Phosphatidylglycerophosphate (ditetradecanoyl, n-C14:0) → Phosphatidylglycerol (ditetradecanoyl, n-C14:0) + Phosphate  (cytosol)
   Genes: WP_084083417.1

16. Phosphatidylserine syntase (n-C14:0)
   CDP-1,2-ditetradecanoylglycerol + L-Serine → CMP + H+ + Phosphatidylserine (ditetradecanoyl, n-C14:0)  (cytosol)

17. Phosphatidylserine decarboxylase (n-C14:0)
   H+ + Phosphatidylserine (ditetradecanoyl, n-C14:0) → CO2 + Phosphatidylethanolamine (ditetradecanoyl, n-C14:0)  (cytosol)

18. Acylphosphatase (C14:0)
   H2O + Tetradecanoyl-phosphate (n-C14:0) → 2 H+ + Phosphate + Tetradecanoate (n-C14:0)  (cytosol)
   Genes: WP_072894961.1

19. Acyl-(acyl carrier protein):phosphate acyltransferase (C14:1)
   H+ + Phosphate + Cis-tetradec-7-enoyl-[acyl-carrier protein] (n-C14:1) → Acyl carrier protein + Tetradecanoyl-phosphate (n-C14:1)  (cytosol)
   Genes: WP_072893510.1 and WP_072897695.1

20. Acyl-phosphate:glycerol-3-phosphate acyltransferase (C14:1)
   Glycerol 3-phosphate + Tetradecanoyl-phosphate (n-C14:1) → 1-tetradec-7-enoyl-sn-glycerol 3-phosphate + H+ + Phosphate  (cytosol)
   Genes: WP_072895911.1

21. 1-tetradec-7-enoyl-sn-glycerol 3-phosphate O-acyltransferase (n-C14:1), EC 2.3.1.51
   1-tetradec-7-enoyl-sn-glycerol 3-phosphate + Cis-tetradec-7-enoyl-[acyl-carrier protein] (n-C14:1) → Acyl carrier protein + 1,2-ditetradec-7-enoyl-sn-glycerol 3-phosphate  (cytosol)
   Genes: WP_072898695.1 or WP_084083296.1

22. CDP-diacylglycerol synthetase (n-C14:1), EC 2.7.7.41
   CTP + H+ + 1,2-ditetradec-7-enoyl-sn-glycerol 3-phosphate → CDP-1,2-ditetradec-7-enoylglycerol + Diphosphate  (cytosol)
   Genes: WP_072897950.1

23. Phosphatidylglycerol synthase (n-C14:1)
   CDP-1,2-ditetradec-7-enoylglycerol + Glycerol 3-phosphate → CMP + H+ + Phosphatidylglycerophosphate (ditetradec-7-enoyl, n-C14:1)  (cytosol)
   Genes: WP_072899145.1

24. Phosphatidylglycerol phosphate phosphatase (n-C14:1)
   H2O + Phosphatidylglycerophosphate (ditetradec-7-enoyl, n-C14:1) → Phosphatidylglycerol (ditetradec-7-enoyl, n-C14:1) + Phosphate  (cytosol)
   Genes: WP_084083417.1

25. Phosphatidylserine syntase (n-C14:1)
   CDP-1,2-ditetradec-7-enoylglycerol + L-Serine → CMP + H+ + Phosphatidylserine (ditetradec-7-enoyl, n-C14:1)  (cytosol)

26. Phosphatidylserine decarboxylase (n-C14:1)
   H+ + Phosphatidylserine (ditetradec-7-enoyl, n-C14:1) → CO2 + Phosphatidylethanolamine (ditetradec-7-enoyl, n-C14:1)  (cytosol)

27. Acylphosphatase (C14:1)
   H2O + Tetradecanoyl-phosphate (n-C14:1) → 2 H+ + Phosphate + Tetradecenoate (n-C14:1)  (cytosol)
   Genes: WP_072894961.1

28. Acyl-(acyl carrier protein):phosphate acyltransferase (C16:0)
   H+ + Palmitoyl-ACP (n-C16:0ACP) + Phosphate → Acyl carrier protein + Hexadecanoyl-phosphate (n-C16:0)  (cytosol)
   Genes: WP_072893510.1 and WP_072897695.1

29. Acyl-phosphate:glycerol-3-phosphate acyltransferase (C16:0)
   Glycerol 3-phosphate + Hexadecanoyl-phosphate (n-C16:0) → 1-hexadecanoyl-sn-glycerol 3-phosphate + H+ + Phosphate  (cytosol)
   Genes: WP_072895911.1

30. 1-hexadecanoyl-sn-glycerol 3-phosphate O-acyltransferase (n-C16:0), EC 2.3.1.51
   1-hexadecanoyl-sn-glycerol 3-phosphate + Palmitoyl-ACP (n-C16:0ACP) → Acyl carrier protein + 1,2-dihexadecanoyl-sn-glycerol 3-phosphate  (cytosol)
   Genes: WP_072898695.1 or WP_084083296.1

31. CDP-diacylglycerol synthetase (n-C16:0), EC 2.7.7.41
   CTP + H+ + 1,2-dihexadecanoyl-sn-glycerol 3-phosphate → CDP-1,2-dihexadecanoylglycerol + Diphosphate  (cytosol)
   Genes: WP_072897950.1

32. Phosphatidylglycerol synthase (n-C16:0), EC 2.7.8.5
   CDP-1,2-dihexadecanoylglycerol + Glycerol 3-phosphate → CMP + H+ + Phosphatidylglycerophosphate (dihexadecanoyl, n-C16:0)  (cytosol)
   Genes: WP_072899145.1

33. Phosphatidylglycerol phosphate phosphatase (n-C16:0), EC 3.1.3.27
   H2O + Phosphatidylglycerophosphate (dihexadecanoyl, n-C16:0) → Phosphatidylglycerol (dihexadecanoyl, n-C16:0) + Phosphate  (cytosol)
   Genes: WP_084083417.1

34. Phosphatidylserine syntase (n-C16:0), EC 2.7.8.8
   CDP-1,2-dihexadecanoylglycerol + L-Serine → CMP + H+ + Phosphatidylserine (dihexadecanoyl, n-C16:0)  (cytosol)
   Genes: WP_084083523.1

35. Phosphatidylserine decarboxylase (n-C16:0), EC 4.1.1.65
   H+ + Phosphatidylserine (dihexadecanoyl, n-C16:0) → CO2 + Phosphatidylethanolamine (dihexadecanoyl, n-C16:0)  (cytosol)
   Genes: WP_072897816.1

36. Acylphosphatase (C16:0)
   H2O + Hexadecanoyl-phosphate (n-C16:0) → 2 H+ + Hexadecanoate (n-C16:0) + Phosphate  (cytosol)
   Genes: WP_072894961.1

37. Acyl-(acyl carrier protein):phosphate acyltransferase (C16:1)
   H+ + Cis-hexadec-9-enoyl-[acyl-carrier protein] (n-C16:1) + Phosphate → Acyl carrier protein + Hexadecanoyl-phosphate (n-C16:1)  (cytosol)
   Genes: WP_072893510.1 and WP_072897695.1

38. Acyl-phosphate:glycerol-3-phosphate acyltransferase (C16:1)
   Glycerol 3-phosphate + Hexadecanoyl-phosphate (n-C16:1) → 1-hexadec-9-enoyl-sn-glycerol 3-phosphate + H+ + Phosphate  (cytosol)
   Genes: WP_072895911.1

39. 1-hexadec-7-enoyl-sn-glycerol 3-phosphate O-acyltransferase (n-C16:1), EC 2.3.1.51
   1-hexadec-9-enoyl-sn-glycerol 3-phosphate + Cis-hexadec-9-enoyl-[acyl-carrier protein] (n-C16:1) → Acyl carrier protein + 1,2-dihexadec-9-enoyl-sn-glycerol 3-phosphate  (cytosol)
   Genes: WP_072898695.1 or WP_084083296.1

40. CDP-diacylglycerol synthetase (n-C16:1), EC 2.7.7.41
   CTP + H+ + 1,2-dihexadec-9-enoyl-sn-glycerol 3-phosphate → CDP-1,2-dihexadec-9-enoylglycerol + Diphosphate  (cytosol)
   Genes: WP_072897950.1

41. Phosphatidylglycerol synthase (n-C16:1), EC 2.7.8.5
   CDP-1,2-dihexadec-9-enoylglycerol + Glycerol 3-phosphate → CMP + H+ + Phosphatidylglycerophosphate (dihexadec-9-enoyl, n-C16:1)  (cytosol)
   Genes: WP_072899145.1

42. Phosphatidylglycerol phosphate phosphatase (n-C16:1), EC 3.1.3.27
   H2O + Phosphatidylglycerophosphate (dihexadec-9-enoyl, n-C16:1) → Phosphatidylglycerol (dihexadec-9-enoyl, n-C16:1) + Phosphate  (cytosol)
   Genes: WP_084083417.1

43. Phosphatidylserine syntase (n-C16:1), EC 2.7.8.8
   CDP-1,2-dihexadec-9-enoylglycerol + L-Serine → CMP + H+ + Phosphatidylserine (dihexadec-9-enoyl, n-C16:1)  (cytosol)
   Genes: WP_084083523.1

44. Phosphatidylserine decarboxylase (n-C16:1), EC 4.1.1.65
   H+ + Phosphatidylserine (dihexadec-9-enoyl, n-C16:1) → CO2 + Phosphatidylethanolamine (dihexadec-9enoyl, n-C16:1)  (cytosol)
   Genes: WP_072897816.1

45. Acylphosphatase (C16:1)
   H2O + Hexadecanoyl-phosphate (n-C16:1) → 2 H+ + Hexadecenoate (n-C16:1) + Phosphate  (cytosol)
   Genes: WP_072894961.1

46. Acyl-(acyl carrier protein):phosphate acyltransferase (C18:0)
   H+ + Octadecanoyl-ACP (n-C18:0ACP) + Phosphate → Acyl carrier protein + Octadecanoyl-phosphate (n-C18:0)  (cytosol)
   Genes: WP_072893510.1 and WP_072897695.1

47. Acyl-phosphate:glycerol-3-phosphate acyltransferase (C18:0)
   Glycerol 3-phosphate + Octadecanoyl-phosphate (n-C18:0) → 1-octadecanoyl-sn-glycerol 3-phosphate + H+ + Phosphate  (cytosol)
   Genes: WP_072895911.1

48. 1-octadecanoyl-sn-glycerol 3-phosphate O-acyltransferase (n-C18:0), EC 2.3.1.51
   1-octadecanoyl-sn-glycerol 3-phosphate + Octadecanoyl-ACP (n-C18:0ACP) → Acyl carrier protein + 1,2-dioctadecanoyl-sn-glycerol 3-phosphate  (cytosol)
   Genes: WP_072898695.1 or WP_084083296.1

49. CDP-diacylglycerol synthetase (n-C18:0), EC 2.7.7.41
   CTP + H+ + 1,2-dioctadecanoyl-sn-glycerol 3-phosphate → CDP-1,2-dioctadecanoylglycerol + Diphosphate  (cytosol)
   Genes: WP_072897950.1

50. Phosphatidylglycerol synthase (n-C18:0), EC 2.7.8.5
   CDP-1,2-dioctadecanoylglycerol + Glycerol 3-phosphate → CMP + H+ + Phosphatidylglycerophosphate (dioctadecanoyl, n-C18:0)  (cytosol)
   Genes: WP_072899145.1

51. Phosphatidylglycerol phosphate phosphatase (n-C18:0), EC 3.1.3.27
   H2O + Phosphatidylglycerophosphate (dioctadecanoyl, n-C18:0) → Phosphatidylglycerol (dioctadecanoyl, n-C18:0) + Phosphate  (cytosol)
   Genes: WP_084083417.1

52. Phosphatidylserine syntase (n-C18:0), EC 2.7.8.8
   CDP-1,2-dioctadecanoylglycerol + L-Serine → CMP + H+ + Phosphatidylserine (dioctadecanoyl, n-C18:0)  (cytosol)
   Genes: WP_084083523.1

53. Phosphatidylserine decarboxylase (n-C18:0), EC 4.1.1.65
   H+ + Phosphatidylserine (dioctadecanoyl, n-C18:0) → CO2 + Phosphatidylethanolamine (dioctadecanoyl, n-C18:0)  (cytosol)
   Genes: WP_072897816.1

54. Acylphosphatase (C18:0)
   H2O + Octadecanoyl-phosphate (n-C18:0) → 2 H+ + Octadecanoate (n-C18:0) + Phosphate  (cytosol)
   Genes: WP_072894961.1

55. Acyl-(acyl carrier protein):phosphate acyltransferase (C18:1)
   H+ + Cis-octadec-11-enoyl-[acyl-carrier protein] (n-C18:1) + Phosphate → Acyl carrier protein + Octadecanoyl-phosphate (n-C18:1)  (cytosol)
   Genes: WP_072893510.1 and WP_072897695.1

56. Acyl-phosphate:glycerol-3-phosphate acyltransferase (C18:1)
   Glycerol 3-phosphate + Octadecanoyl-phosphate (n-C18:1) → 1-octadec-11-enoyl-sn-glycerol 3-phosphate + H+ + Phosphate  (cytosol)
   Genes: WP_072895911.1

57. 1-octadec-7-enoyl-sn-glycerol 3-phosphate O-acyltransferase (n-C18:1), EC 2.3.1.51
   1-octadec-11-enoyl-sn-glycerol 3-phosphate + Cis-octadec-11-enoyl-[acyl-carrier protein] (n-C18:1) → Acyl carrier protein + 1,2-dioctadec-11-enoyl-sn-glycerol 3-phosphate  (cytosol)
   Genes: WP_072898695.1 or WP_084083296.1

58. CDP-diacylglycerol synthetase (n-C18:1), EC 2.7.7.41
   CTP + H+ + 1,2-dioctadec-11-enoyl-sn-glycerol 3-phosphate → CDP-1,2-dioctadec-11-enoylglycerol + Diphosphate  (cytosol)
   Genes: WP_072897950.1

59. Phosphatidylglycerol synthase (n-C18:1), EC 2.7.8.5
   CDP-1,2-dioctadec-11-enoylglycerol + Glycerol 3-phosphate → CMP + H+ + Phosphatidylglycerophosphate (dioctadec-11-enoyl, n-C18:1)  (cytosol)
   Genes: WP_072899145.1

60. Phosphatidylglycerol phosphate phosphatase (n-C18:1), EC 3.1.3.27
   H2O + Phosphatidylglycerophosphate (dioctadec-11-enoyl, n-C18:1) → Phosphatidylglycerol (dioctadec-11-enoyl, n-C18:1) + Phosphate  (cytosol)
   Genes: WP_084083417.1

61. Phosphatidylserine syntase (n-C18:1), EC 2.7.8.8
   CDP-1,2-dioctadec-11-enoylglycerol + L-Serine → CMP + H+ + Phosphatidylserine (dioctadec-11-enoyl, n-C18:1)  (cytosol)
   Genes: WP_084083523.1

62. Phosphatidylserine decarboxylase (n-C18:1), EC 4.1.1.65
   H+ + Phosphatidylserine (dioctadec-11-enoyl, n-C18:1) → CO2 + Phosphatidylethanolamine (dioctadec-11-enoyl, n-C18:1)  (cytosol)
   Genes: WP_072897816.1

63. Acylphosphatase (C18:1)
   H2O + Octadecanoyl-phosphate (n-C18:1) → 2 H+ + Octadecenoate (n-C18:1) + Phosphate  (cytosol)
   Genes: WP_072894961.1

64. Glycerophosphodiester phosphodiesterase (Glycerophosphoglycerol), EC 3.1.4.46
   Glycerophosphoglycerol + H2O → Glycerol + Glycerol 3-phosphate + H+  (cytosol)

65. Glycerol-3-phosphate acyltransferase (C12:0), EC 2.3.1.15
   Dodecanoyl-ACP (n-C12:0ACP) + Glycerol 3-phosphate → 1-dodecanoyl-sn-glycerol 3-phosphate + Acyl carrier protein  (cytosol)
   Genes: WP_072895400.1 or (WP_072895400.1 and WP_072897695.1)

66. Glycerol-3-phosphate acyltransferase (C14:0), EC 2.3.1.15
   Glycerol 3-phosphate + Myristoyl-ACP (n-C14:0ACP) → 1-tetradecanoyl-sn-glycerol 3-phosphate + Acyl carrier protein  (cytosol)
   Genes: WP_072895400.1 or (WP_072895400.1 and WP_072897695.1)

67. Glycerol-3-phosphate acyltransferase (C14:1), EC 2.3.1.15
   Glycerol 3-phosphate + Cis-tetradec-7-enoyl-[acyl-carrier protein] (n-C14:1) → 1-tetradec-7-enoyl-sn-glycerol 3-phosphate + Acyl carrier protein  (cytosol)
   Genes: WP_072895400.1 or (WP_072895400.1 and WP_072897695.1)

68. Glycerol-3-phosphate acyltransferase (C16:0), EC 2.3.1.15
   Glycerol 3-phosphate + Palmitoyl-ACP (n-C16:0ACP) → 1-hexadecanoyl-sn-glycerol 3-phosphate + Acyl carrier protein  (cytosol)
   Genes: WP_072895400.1 or (WP_072895400.1 and WP_072897695.1)

69. Glycerol-3-phosphate acyltransferase (C16:1), EC 2.3.1.15
   Glycerol 3-phosphate + Cis-hexadec-9-enoyl-[acyl-carrier protein] (n-C16:1) → 1-hexadec-9-enoyl-sn-glycerol 3-phosphate + Acyl carrier protein  (cytosol)
   Genes: WP_072895400.1 or (WP_072895400.1 and WP_072897695.1)

70. Glycerol-3-phosphate acyltransferase (C18:0), EC 2.3.1.15
   Glycerol 3-phosphate + Octadecanoyl-ACP (n-C18:0ACP) → 1-octadecanoyl-sn-glycerol 3-phosphate + Acyl carrier protein  (cytosol)
   Genes: WP_072895400.1 or (WP_072895400.1 and WP_072897695.1)

71. Glycerol-3-phosphate acyltransferase (C18:1), EC 2.3.1.15
   Glycerol 3-phosphate + Cis-octadec-11-enoyl-[acyl-carrier protein] (n-C18:1) → 1-octadec-11-enoyl-sn-glycerol 3-phosphate + Acyl carrier protein  (cytosol)
   Genes: WP_072895400.1 or (WP_072895400.1 and WP_072897695.1)

72. Glycerol-3-phosphate dehydrogenase (NAD), EC 1.1.1.94
   Glycerol 3-phosphate + NAD+ ⇌ Dihydroxyacetone phosphate + H+ + NADH  (cytosol)
   Genes: WP_084083106.1

73. Glycerol-3-phosphate dehydrogenase (NADP), EC 1.1.1.94
   Dihydroxyacetone phosphate + H+ + NADPH → Glycerol 3-phosphate + NADP+  (cytosol)
   Genes: WP_072894407.1

74. Lysophospholipase L2 (2-acylglycerophosphoethanolamine, n-C16:0), EC 3.1.1.5
   2-Acyl-sn-glycero-3-phosphoethanolamine (n-C16:0) + H2O → Sn-Glycero-3-phosphoethanolamine + H+ + Hexadecanoate (n-C16:0)  (cytosol)
   Genes: WP_072894878.1

75. Glycerophosphodiester phosphodiesterase (Glycerophosphoethanolamine), EC 3.1.4.46
   Sn-Glycero-3-phosphoethanolamine + H2O → Ethanolamine + Glycerol 3-phosphate + H+  (cytosol)
   Genes: WP_072893079.1

76. Lysophospholipase L2 (2-acylglycerophosphoethanolamine, n-C18:0), EC 3.1.1.5
   2-Acyl-sn-glycero-3-phosphoethanolamine (n-C18:0) + H2O → Sn-Glycero-3-phosphoethanolamine + H+ + Octadecanoate (n-C18:0)  (cytosol)
   Genes: WP_072894878.1

77. Phosphatidylglycerol phosphate phosphatase (periplasm, n-C14:0), EC 3.1.3.27
   H2O + Phosphatidylglycerophosphate (didodecanoyl, n-C12:0) → Phosphatidylglycerol (didodecanoyl, n-C12:0) + Phosphate  (periplasm)
   Genes: WP_084083417.1

78. Cardiolipin synthase (periplasmic, n-C12:0)
   2 Phosphatidylglycerol (didodecanoyl, n-C12:0) ⇌ Cardiolipin (tetradodecanoyl, n-C12:0) + Glycerol  (periplasm)
   Genes: WP_072894442.1 or WP_072898075.1

79. Cardiolipin hydrolase (periplasm, n-C12:0)
   Cardiolipin (tetradodecanoyl, n-C12:0) + H2O → H+ + 1,2-didodecanoyl-sn-glycerol 3-phosphate + Phosphatidylglycerol (didodecanoyl, n-C12:0)  (periplasm)

80. Phospholipase A2 (phosphatidate, n-C12:0) (periplasm), EC 3.1.1.4
   H2O + 1,2-didodecanoyl-sn-glycerol 3-phosphate → 1-dodecanoyl-sn-glycerol 3-phosphate + Dodecanoate (n-C12:0) + H+  (periplasm)
   Genes: WP_072895936.1

81. Lysophospholipase L1 (2-acylglycerophosphotidate, n-C12:0) (periplasm), EC 3.1.1.5
   1-dodecanoyl-sn-glycerol 3-phosphate + H2O → Dodecanoate (n-C12:0) + Glycerol 3-phosphate + H+  (periplasm)
   Genes: WP_072895468.1

82. Phospholipase A2 (phosphatidylglycerol, n-C12:0) (periplasm)
   H2O + Phosphatidylglycerol (didodecanoyl, n-C12:0) → 1-Acyl-sn-glycero-3-phosphoglycerol (n-C12:0) + Dodecanoate (n-C12:0) + H+  (periplasm)
   Genes: WP_072895936.1

83. Lysophospholipase L1 (2-acylglycerophosphoglycerol, n-C12:0) (periplasm)
   1-Acyl-sn-glycero-3-phosphoglycerol (n-C12:0) + H2O → Dodecanoate (n-C12:0) + Glycerophosphoglycerol + H+  (periplasm)
   Genes: WP_072895468.1

84. Glycerophosphodiester phosphodiesterase (Glycerophosphoglycerol), EC 3.1.4.46
   Glycerophosphoglycerol + H2O → Glycerol + Glycerol 3-phosphate + H+  (periplasm)

85. Cardiolipin synthase (periplasmic, n-C14:0)
   2 Phosphatidylglycerol (ditetradecanoyl, n-C14:0) ⇌ Cardiolipin (tetratetradecanoyl, n-C14:0) + Glycerol  (periplasm)
   Genes: WP_072894442.1 or WP_072898075.1

86. Cardiolipin hydrolase (periplasm, n-C14:0)
   Cardiolipin (tetratetradecanoyl, n-C14:0) + H2O → H+ + 1,2-ditetradecanoyl-sn-glycerol 3-phosphate + Phosphatidylglycerol (ditetradecanoyl, n-C14:0)  (periplasm)

87. Phospholipase A2 (phosphatidate, n-C14:0) (periplasm), EC 3.1.1.4
   H2O + 1,2-ditetradecanoyl-sn-glycerol 3-phosphate → 1-tetradecanoyl-sn-glycerol 3-phosphate + H+ + Tetradecanoate (n-C14:0)  (periplasm)
   Genes: WP_072895936.1

88. Lysophospholipase L1 (2-acylglycerophosphotidate, n-C14:0) (periplasm), EC 3.1.1.5
   1-tetradecanoyl-sn-glycerol 3-phosphate + H2O → Glycerol 3-phosphate + H+ + Tetradecanoate (n-C14:0)  (periplasm)
   Genes: WP_072895468.1

89. Phospholipase A2 (phosphatidylglycerol, n-C14:0) (periplasm)
   H2O + Phosphatidylglycerol (ditetradecanoyl, n-C14:0) → 1-Acyl-sn-glycero-3-phosphoglycerol (n-C14:0) + H+ + Tetradecanoate (n-C14:0)  (periplasm)
   Genes: WP_072895936.1

90. Lysophospholipase L1 (2-acylglycerophosphoglycerol, n-C14:0) (periplasm)
   1-Acyl-sn-glycero-3-phosphoglycerol (n-C14:0) + H2O → Glycerophosphoglycerol + H+ + Tetradecanoate (n-C14:0)  (periplasm)
   Genes: WP_072895468.1

91. Cardiolipin synthase (periplasmic, n-C14:1)
   2 Phosphatidylglycerol (ditetradec-7-enoyl, n-C14:1) ⇌ Cardiolipin (tetratetradec-7-enoyl, n-C14:1) + Glycerol  (periplasm)
   Genes: WP_072894442.1 or WP_072898075.1

92. Cardiolipin hydrolase (periplasm, n-C14:1)
   Cardiolipin (tetratetradec-7-enoyl, n-C14:1) + H2O → H+ + 1,2-ditetradec-7-enoyl-sn-glycerol 3-phosphate + Phosphatidylglycerol (ditetradec-7-enoyl, n-C14:1)  (periplasm)

93. Phospholipase A2 (phosphatidate, n-C14:1) (periplasm), EC 3.1.1.4
   H2O + 1,2-ditetradec-7-enoyl-sn-glycerol 3-phosphate → 1-tetradec-7-enoyl-sn-glycerol 3-phosphate + H+ + Tetradecenoate (n-C14:1)  (periplasm)
   Genes: WP_072895936.1

94. Lysophospholipase L1 (2-acylglycerophosphotidate, n-C14:1) (periplasm), EC 3.1.1.5
   1-tetradec-7-enoyl-sn-glycerol 3-phosphate + H2O → Glycerol 3-phosphate + H+ + Tetradecenoate (n-C14:1)  (periplasm)
   Genes: WP_072895468.1

95. Phospholipase A2 (phosphatidylglycerol, n-C14:1) (periplasm)
   H2O + Phosphatidylglycerol (ditetradec-7-enoyl, n-C14:1) → 1-Acyl-sn-glycero-3-phosphoglycerol (n-C14:1) + H+ + Tetradecenoate (n-C14:1)  (periplasm)
   Genes: WP_072895936.1

96. Lysophospholipase L1 (2-acylglycerophosphoglycerol, n-C14:1) (periplasm)
   1-Acyl-sn-glycero-3-phosphoglycerol (n-C14:1) + H2O → Glycerophosphoglycerol + H+ + Tetradecenoate (n-C14:1)  (periplasm)
   Genes: WP_072895468.1

97. Cardiolipin synthase (periplasmic, n-C16:0)
   2 Phosphatidylglycerol (dihexadecanoyl, n-C16:0) ⇌ Cardiolipin (tetrahexadecanoyl, n-C16:0) + Glycerol  (periplasm)
   Genes: WP_072894442.1 or WP_072898075.1

98. Cardiolipin hydrolase (periplasm, n-C16:0)
   Cardiolipin (tetrahexadecanoyl, n-C16:0) + H2O → H+ + 1,2-dihexadecanoyl-sn-glycerol 3-phosphate + Phosphatidylglycerol (dihexadecanoyl, n-C16:0)  (periplasm)

99. Phospholipase A2 (phosphatidate, n-C16:0) (periplasm), EC 3.1.1.4
   H2O + 1,2-dihexadecanoyl-sn-glycerol 3-phosphate → 1-hexadecanoyl-sn-glycerol 3-phosphate + H+ + Hexadecanoate (n-C16:0)  (periplasm)
   Genes: WP_072895936.1

100. Lysophospholipase L1 (2-acylglycerophosphotidate, n-C16:0) (periplasm), EC 3.1.1.5
   1-hexadecanoyl-sn-glycerol 3-phosphate + H2O → Glycerol 3-phosphate + H+ + Hexadecanoate (n-C16:0)  (periplasm)
   Genes: WP_072895468.1

101. Phospholipase A2 (phosphatidylglycerol, n-C16:0) (periplasm)
   H2O + Phosphatidylglycerol (dihexadecanoyl, n-C16:0) → 1-Acyl-sn-glycero-3-phosphoglycerol (n-C16:0) + H+ + Hexadecanoate (n-C16:0)  (periplasm)
   Genes: WP_072895936.1

102. Lysophospholipase L1 (2-acylglycerophosphoglycerol, n-C16:0) (periplasm)
   1-Acyl-sn-glycero-3-phosphoglycerol (n-C16:0) + H2O → Glycerophosphoglycerol + H+ + Hexadecanoate (n-C16:0)  (periplasm)
   Genes: WP_072895468.1

103. Cardiolipin synthase (periplasmic, n-C16:1)
   2 Phosphatidylglycerol (dihexadec-9-enoyl, n-C16:1) ⇌ Cardiolipin (tetrahexadec-9-enoyl, n-C16:1) + Glycerol  (periplasm)
   Genes: WP_072894442.1 or WP_072898075.1

104. Cardiolipin hydrolase (periplasm, n-C16:1)
   Cardiolipin (tetrahexadec-9-enoyl, n-C16:1) + H2O → H+ + 1,2-dihexadec-9-enoyl-sn-glycerol 3-phosphate + Phosphatidylglycerol (dihexadec-9-enoyl, n-C16:1)  (periplasm)

105. Phospholipase A2 (phosphatidate, n-C16:1) (periplasm)
   H2O + 1,2-dihexadec-9-enoyl-sn-glycerol 3-phosphate → 1-hexadec-9-enoyl-sn-glycerol 3-phosphate + H+ + Hexadecenoate (n-C16:1)  (periplasm)
   Genes: WP_072895936.1

106. Lysophospholipase L1 (2-acylglycerophosphotidate, n-C16:1) (periplasm)
   1-hexadec-9-enoyl-sn-glycerol 3-phosphate + H2O → Glycerol 3-phosphate + H+ + Hexadecenoate (n-C16:1)  (periplasm)
   Genes: WP_072895468.1

107. Phospholipase A2 (phosphatidylglycerol, n-C16:1) (periplasm)
   H2O + Phosphatidylglycerol (dihexadec-9-enoyl, n-C16:1) → 1-Acyl-sn-glycero-3-phosphoglycerol (n-C16:1) + H+ + Hexadecenoate (n-C16:1)  (periplasm)
   Genes: WP_072895936.1

108. Lysophospholipase L1 (2-acylglycerophosphoglycerol, n-C16:1) (periplasm)
   1-Acyl-sn-glycero-3-phosphoglycerol (n-C16:1) + H2O → Glycerophosphoglycerol + H+ + Hexadecenoate (n-C16:1)  (periplasm)
   Genes: WP_072895468.1

109. Cardiolipin synthase (periplasmic, n-C18:0)
   2 Phosphatidylglycerol (dioctadecanoyl, n-C18:0) ⇌ Cardiolipin (tetraoctadecanoyl, n-C18:0) + Glycerol  (periplasm)
   Genes: WP_072894442.1 or WP_072898075.1

110. Cardiolipin hydrolase (periplasm, n-C18:0)
   Cardiolipin (tetraoctadecanoyl, n-C18:0) + H2O → H+ + 1,2-dioctadecanoyl-sn-glycerol 3-phosphate + Phosphatidylglycerol (dioctadecanoyl, n-C18:0)  (periplasm)

111. Phospholipase A2 (phosphatidate, n-C18:0) (periplasm), EC 3.1.1.4
   H2O + 1,2-dioctadecanoyl-sn-glycerol 3-phosphate → 1-octadecanoyl-sn-glycerol 3-phosphate + H+ + Octadecanoate (n-C18:0)  (periplasm)
   Genes: WP_072895936.1

112. Lysophospholipase L1 (2-acylglycerophosphotidate, n-C18:0) (periplasm), EC 3.1.1.5
   1-octadecanoyl-sn-glycerol 3-phosphate + H2O → Glycerol 3-phosphate + H+ + Octadecanoate (n-C18:0)  (periplasm)
   Genes: WP_072895468.1

113. Phospholipase A2 (phosphatidylglycerol, n-C18:0) (periplasm)
   H2O + Phosphatidylglycerol (dioctadecanoyl, n-C18:0) → 1-Acyl-sn-glycero-3-phosphoglycerol (n-C18:0) + H+ + Octadecanoate (n-C18:0)  (periplasm)
   Genes: WP_072895936.1

114. Lysophospholipase L1 (2-acylglycerophosphoglycerol, n-C18:0) (periplasm)
   1-Acyl-sn-glycero-3-phosphoglycerol (n-C18:0) + H2O → Glycerophosphoglycerol + H+ + Octadecanoate (n-C18:0)  (periplasm)
   Genes: WP_072895468.1

115. Cardiolipin synthase (periplasmic, n-C18:1)
   2 Phosphatidylglycerol (dioctadec-11-enoyl, n-C18:1) ⇌ Cardiolipin (tetraoctadec-11-enoyl, n-C18:1) + Glycerol  (periplasm)
   Genes: WP_072894442.1 or WP_072898075.1

116. Cardiolipin hydrolase (periplasm, n-C18:1)
   Cardiolipin (tetraoctadec-11-enoyl, n-C18:1) + H2O → H+ + 1,2-dioctadec-11-enoyl-sn-glycerol 3-phosphate + Phosphatidylglycerol (dioctadec-11-enoyl, n-C18:1)  (periplasm)

117. Phospholipase A2 (phosphatidate, n-C18:1) (periplasm)
   H2O + 1,2-dioctadec-11-enoyl-sn-glycerol 3-phosphate → 1-octadec-11-enoyl-sn-glycerol 3-phosphate + H+ + Octadecenoate (n-C18:1)  (periplasm)
   Genes: WP_072895936.1

118. Lysophospholipase L1 (2-acylglycerophosphotidate, n-C18:1) (periplasm)
   1-octadec-11-enoyl-sn-glycerol 3-phosphate + H2O → Glycerol 3-phosphate + H+ + Octadecenoate (n-C18:1)  (periplasm)
   Genes: WP_072895468.1

119. Phospholipase A2 (phosphatidylglycerol, n-C18:1) (periplasm)
   H2O + Phosphatidylglycerol (dioctadec-11-enoyl, n-C18:1) → 1-Acyl-sn-glycero-3-phosphoglycerol (n-C18:1) + H+ + Octadecenoate (n-C18:1)  (periplasm)
   Genes: WP_072895936.1

120. Lysophospholipase L1 (2-acylglycerophosphoglycerol, n-C18:1) (periplasm)
   1-Acyl-sn-glycero-3-phosphoglycerol (n-C18:1) + H2O → Glycerophosphoglycerol + H+ + Octadecenoate (n-C18:1)  (periplasm)
   Genes: WP_072895468.1

121. Phosphatidylglycerol phosphate phosphatase (periplasm, n-C14:0)
   H2O + Phosphatidylglycerophosphate (ditetradecanoyl, n-C14:0) → Phosphatidylglycerol (ditetradecanoyl, n-C14:0) + Phosphate  (periplasm)
   Genes: WP_084083417.1

122. Phosphatidylglycerol phosphate phosphatase (periplasm, n-C14:1)
   H2O + Phosphatidylglycerophosphate (ditetradec-7-enoyl, n-C14:1) → Phosphatidylglycerol (ditetradec-7-enoyl, n-C14:1) + Phosphate  (periplasm)
   Genes: WP_084083417.1

123. Phosphatidylglycerol phosphate phosphatase (periplasm, n-C16:0), EC 3.1.3.27
   H2O + Phosphatidylglycerophosphate (dihexadecanoyl, n-C16:0) → Phosphatidylglycerol (dihexadecanoyl, n-C16:0) + Phosphate  (periplasm)
   Genes: WP_084083417.1

124. Phosphatidylglycerol phosphate phosphatase (periplasm, n-C16:1), EC 3.1.3.27
   H2O + Phosphatidylglycerophosphate (dihexadec-9-enoyl, n-C16:1) → Phosphatidylglycerol (dihexadec-9-enoyl, n-C16:1) + Phosphate  (periplasm)
   Genes: WP_084083417.1

125. Phosphatidylglycerol phosphate phosphatase (periplasm, n-C18:0), EC 3.1.3.27
   H2O + Phosphatidylglycerophosphate (dioctadecanoyl, n-C18:0) → Phosphatidylglycerol (dioctadecanoyl, n-C18:0) + Phosphate  (periplasm)
   Genes: WP_084083417.1

126. Phosphatidylglycerol phosphate phosphatase (periplasm, n-C18:1), EC 3.1.3.27
   H2O + Phosphatidylglycerophosphate (dioctadec-11-enoyl, n-C18:1) → Phosphatidylglycerol (dioctadec-11-enoyl, n-C18:1) + Phosphate  (periplasm)
   Genes: WP_084083417.1

127. Phospholipase A1 (phosphatidylethanolamine, n-C16:0) (periplasm), EC 3.1.1.32
   H2O + Phosphatidylethanolamine (dihexadecanoyl, n-C16:0) → 2-Acyl-sn-glycero-3-phosphoethanolamine (n-C16:0) + H+ + Hexadecanoate (n-C16:0)  (periplasm)
   Genes: WP_072895936.1

128. Phospholipase A1 (phosphatidylethanolamine, n-C18:0) (periplasm), EC 3.1.1.32
   H2O + Phosphatidylethanolamine (dioctadecanoyl, n-C18:0) → 2-Acyl-sn-glycero-3-phosphoethanolamine (n-C18:0) + H+ + Octadecanoate (n-C18:0)  (periplasm)
   Genes: WP_072895936.1

129. Phospholipase A2 (phosphatidylethanolamine, n-C12:0) (periplasm)
   H2O + Phosphatidylethanolamine (didodecanoyl, n-C12:0) → 1-Acyl-sn-glycero-3-phosphoethanolamine (n-C12:0) + Dodecanoate (n-C12:0) + H+  (periplasm)
   Genes: WP_072895936.1

130. Lysophospholipase L1 (2-acylglycerophosphoethanolamine, n-C12:0) (periplasm)
   1-Acyl-sn-glycero-3-phosphoethanolamine (n-C12:0) + H2O → Dodecanoate (n-C12:0) + Sn-Glycero-3-phosphoethanolamine + H+  (periplasm)
   Genes: WP_072895468.1

131. Phospholipase A2 (phosphatidylethanolamine, n-C14:0) (periplasm)
   H2O + Phosphatidylethanolamine (ditetradecanoyl, n-C14:0) → 1-Acyl-sn-glycero-3-phosphoethanolamine (n-C14:0) + H+ + Tetradecanoate (n-C14:0)  (periplasm)
   Genes: WP_072895936.1

132. Lysophospholipase L1 (2-acylglycerophosphoethanolamine, n-C14:0) (periplasm)
   1-Acyl-sn-glycero-3-phosphoethanolamine (n-C14:0) + H2O → Sn-Glycero-3-phosphoethanolamine + H+ + Tetradecanoate (n-C14:0)  (periplasm)
   Genes: WP_072895468.1

133. Phospholipase A2 (phosphatidylethanolamine, n-C14:1) (periplasm)
   H2O + Phosphatidylethanolamine (ditetradec-7-enoyl, n-C14:1) → 1-Acyl-sn-glycero-3-phosphoethanolamine (n-C14:1) + H+ + Tetradecenoate (n-C14:1)  (periplasm)
   Genes: WP_072895936.1

134. Lysophospholipase L1 (2-acylglycerophosphoethanolamine, n-C14:1) (periplasm)
   1-Acyl-sn-glycero-3-phosphoethanolamine (n-C14:1) + H2O → Sn-Glycero-3-phosphoethanolamine + H+ + Tetradecenoate (n-C14:1)  (periplasm)
   Genes: WP_072895468.1

135. Phospholipase A2 (phosphatidylethanolamine, n-C16:0) (periplasm)
   H2O + Phosphatidylethanolamine (dihexadecanoyl, n-C16:0) → 1-Acyl-sn-glycero-3-phosphoethanolamine (n-C16:0) + H+ + Hexadecanoate (n-C16:0)  (periplasm)
   Genes: WP_072895936.1

136. Lysophospholipase L1 (2-acylglycerophosphoethanolamine, n-C16:0) (periplasm)
   1-Acyl-sn-glycero-3-phosphoethanolamine (n-C16:0) + H2O → Sn-Glycero-3-phosphoethanolamine + H+ + Hexadecanoate (n-C16:0)  (periplasm)
   Genes: WP_072895468.1

137. Phospholipase A2 (phosphatidylethanolamine, n-C16:1) (periplasm)
   H2O + Phosphatidylethanolamine (dihexadec-9enoyl, n-C16:1) → 1-Acyl-sn-glycero-3-phosphoethanolamine (n-C16:1) + H+ + Hexadecenoate (n-C16:1)  (periplasm)
   Genes: WP_072895936.1

138. Lysophospholipase L1 (2-acylglycerophosphoethanolamine, n-C16:1) (periplasm)
   1-Acyl-sn-glycero-3-phosphoethanolamine (n-C16:1) + H2O → Sn-Glycero-3-phosphoethanolamine + H+ + Hexadecenoate (n-C16:1)  (periplasm)
   Genes: WP_072895468.1

139. Phospholipase A2 (phosphatidylethanolamine, n-C18:0) (periplasm)
   H2O + Phosphatidylethanolamine (dioctadecanoyl, n-C18:0) → 1-Acyl-sn-glycero-3-phosphoethanolamine (n-C18:0) + H+ + Octadecanoate (n-C18:0)  (periplasm)
   Genes: WP_072895936.1

140. Lysophospholipase L1 (2-acylglycerophosphoethanolamine, n-C18:0) (periplasm)
   1-Acyl-sn-glycero-3-phosphoethanolamine (n-C18:0) + H2O → Sn-Glycero-3-phosphoethanolamine + H+ + Octadecanoate (n-C18:0)  (periplasm)
   Genes: WP_072895468.1

141. Phospholipase A2 (phosphatidylethanolamine, n-C18:1) (periplasm)
   H2O + Phosphatidylethanolamine (dioctadec-11-enoyl, n-C18:1) → 1-Acyl-sn-glycero-3-phosphoethanolamine (n-C18:1) + H+ + Octadecenoate (n-C18:1)  (periplasm)
   Genes: WP_072895936.1

142. Lysophospholipase L1 (2-acylglycerophosphoethanolamine, n-C18:1) (periplasm)
   1-Acyl-sn-glycero-3-phosphoethanolamine (n-C18:1) + H2O → Sn-Glycero-3-phosphoethanolamine + H+ + Octadecenoate (n-C18:1)  (periplasm)
   Genes: WP_072895468.1

Genes: WP_072893510.1, WP_072897695.1, WP_072898695.1, WP_084083296.1, WP_072895911.1, WP_072894961.1, WP_072894442.1, WP_072898075.1, WP_072897950.1, WP_072895400.1, WP_084083106.1, WP_072894407.1, WP_072893079.1, WP_072895468.1, WP_072894878.1, WP_084083417.1, WP_072899145.1, WP_072895936.1, WP_072897816.1, WP_084083523.1

Subsystem: Glycerophospholipid metabolism